Organism: Solanum tuberosum
Source: MapMan bin assignment (Mercator4 v7, UniTato)

Genes assigned to this bin (41):
Soltu.DM.02G022340, Soltu.DM.11G024310, Soltu.DM.12G025790, Soltu.DM.09G006100, Soltu.DM.10G015090, Soltu.DM.09G006090, Soltu.DM.04G004780, Soltu.DM.05G022630, Soltu.DM.11G006750, Soltu.DM.09G000550, Soltu.DM.11G010440, Soltu.DM.11G009850, Soltu.DM.09G006060, Soltu.DM.11G006790, Soltu.DM.03G027560, Soltu.DM.02G022350, Soltu.DM.03G034270, Soltu.DM.05G009700, Soltu.DM.11G010450, Soltu.DM.02G022330, Soltu.DM.05G009710, Soltu.DM.05G008880, Soltu.DM.08G013550, Soltu.DM.11G012750, Soltu.DM.08G024350,
Soltu.DM.12G010020, Soltu.DM.11G006910, Soltu.DM.05G009730, Soltu.DM.05G025810, Soltu.DM.03G012780, Soltu.DM.09G006080, Sotub11g014200, Soltu.DM.06G012330, Soltu.DM.11G006880, Soltu.DM.06G026360, Soltu.DM.05G009740, Soltu.DM.09G010050, Soltu.DM.10G019890, Soltu.DM.07G010910, Soltu.DM.04G000120, Soltu.DM.06G032070

MapMan bin: RNA biosynthesis > DNA-binding transcriptional regulation > helix-turn-helix DNA-binding domain > tryptophan-cluster structure > MYBR-R-type transcription factor
Identifier: 14.5.3.2.7
Parent bin: RNA biosynthesis > DNA-binding transcriptional regulation > helix-turn-helix DNA-binding domain > tryptophan-cluster structure
